IMP biosynthesis via salvage pathway in Phycomyces blakesleeanus NRRL 1555(-)

Class: Purine metabolism. Proteins placed by automatic annotation (unreviewed entries).

Sub-pathway: IMP from hypoxanthine
Step 1 of 1: hypoxanthine phosphoribosyltransferase (EC 2.4.2.8). Genes: PHYBLDRAFT_178542 (A0A162V6F0)
  IMP + diphosphate = hypoxanthine + 5-phospho-alpha-D-ribose 1-diphosphate [RHEA:17973]

Not placed at a step:
Other members. Genes: PHYBLDRAFT_176970 (A0A167PCB5)
